Pathway: One carbon pool by folate - Ehrlichia ruminantium Welgevonden (France)
KEGG pathway erw00670
Organism: Ehrlichia ruminantium Welgevonden (France) (Prokaryotes > Bacteria > Alphaproteobacteria > Ehrlichia)
The steps and any description are KEGG's general ones. This genome's genes are matched to them by orthology.
Class: Metabolism > Metabolism of cofactors and vitamins

[C1-unit interconversion, prokaryotes (module M00140, partly present)]
(1) Tetrahydrofolate <=> 5,10-Methylenetetrahydrofolate. 5,10-Methylenetetrahydrofolate + Glycine + H2O <=> Tetrahydrofolate + L-Serine (R00945, EC 2.1.2.1). Catalysed by glycine hydroxymethyltransferase: glyA (ERWE_CDS_07190).
(2) 5,10-Methylenetetrahydrofolate <=> 5,10-Methenyltetrahydrofolate. 5,10-Methylenetetrahydrofolate + NADP+ <=> 5,10-Methenyltetrahydrofolate + NADPH (R01220, EC 1.5.1.5). Catalysed by methylenetetrahydrofolate dehydrogenase (NADP+) / methenyltetrahydrofolate cyclohydrolase: folD (ERWE_CDS_07060).
(3) 5,10-Methenyltetrahydrofolate <=> 10-Formyltetrahydrofolate. 5,10-Methenyltetrahydrofolate + H2O <=> 10-Formyltetrahydrofolate + H+ (R01655, EC 3.5.4.9). Catalysed by methylenetetrahydrofolate dehydrogenase (NADP+) / methenyltetrahydrofolate cyclohydrolase: folD.
(4) 10-Formyltetrahydrofolate <=> Tetrahydrofolate. Reaction R00943. No gene is listed for this step.

[Further reactions]
  L-Methionine => S-Adenosyl-L-methionine. Orthophosphate + Diphosphate + S-Adenosyl-L-methionine <=> ATP + L-Methionine + H2O (R00177, EC 2.5.1.6). Catalysed by S-adenosylmethionine synthetase: metK (ERWE_CDS_09520).
  5,10-Methylenetetrahydrofolate <=> Tetrahydrofolate. 5,10-Methylenetetrahydrofolate + dUMP + NADPH + H+ <=> Tetrahydrofolate + dTMP + NADP+ (R06613, EC 2.1.1.148). Catalysed by thymidylate synthase (FAD): thyX (ERWE_CDS_07140).
  Folinic acid => 5,10-Methenyltetrahydrofolate. ATP + Folinic acid + H+ <=> ADP + Orthophosphate + 5,10-Methenyltetrahydrofolate (R02301, EC 6.3.3.2). Catalysed by 5-formyltetrahydrofolate cyclo-ligase: ERWE_CDS_05120.
  5,10-Methenyltetrahydrofolate => Tetrahydrofolate. 5'-Phosphoribosylglycinamide + 5,10-Methenyltetrahydrofolate + H2O <=> 5'-Phosphoribosyl-N-formylglycinamide + Tetrahydrofolate (R04326, EC 2.1.2.2). Catalysed by phosphoribosylglycinamide formyltransferase 1: purN (ERWE_CDS_06680).
  10-Formyltetrahydrofolate <=> Tetrahydrofolate. 10-Formyltetrahydrofolate + 5'-Phosphoribosylglycinamide <=> Tetrahydrofolate + 5'-Phosphoribosyl-N-formylglycinamide (R04325, EC 2.1.2.2). Catalysed by phosphoribosylglycinamide formyltransferase 1: purN.
  10-Formyltetrahydrofolate <=> Tetrahydrofolate. 10-Formyltetrahydrofolate + 1-(5'-Phosphoribosyl)-5-amino-4-imidazolecarboxamide <=> Tetrahydrofolate + 1-(5'-Phosphoribosyl)-5-formamido-4-imidazolecarboxamide (R04560, EC 2.1.2.3). Catalysed by phosphoribosylaminoimidazolecarboxamide formyltransferase / IMP cyclohydrolase: purH (ERWE_CDS_08780).

[Other genes on the map]
  lpd (ERWE_CDS_01380): Dihydrolipoamide dehydrogenase [K00382; EC 1.8.1.4]
  lpd (ERWE_CDS_05380): Dihydrolipoamide dehydrogenase [K00382; EC 1.8.1.4]
